A KEGG organism pathway
Organism: Microcystis viridis (Prokaryotes > Bacteria > Cyanobacteriota > Microcystis)
Projected from a reference pathway through KEGG orthologs, so not all of it need apply to this organism.

## Reactions
  Daidzin => Daidzein. Daidzin + H2O <=> Daidzein + beta-D-Glucose (R13051, EC 3.2.1.21). Catalysed by beta-glucosidase: myaer102_44090.
  Genistin => Genistein. Genistin + H2O <=> Genistein + beta-D-Glucose (R13052, EC 3.2.1.21). Catalysed by beta-glucosidase: myaer102_44090.
  Isoquercitrin => Quercetin. Isoquercitrin + H2O <=> Quercetin + beta-D-Glucose (R13065, EC 3.2.1.21). Catalysed by beta-glucosidase: myaer102_44090.
  Naringenin 7-O-beta-D-glucoside => Naringenin. Naringenin 7-O-beta-D-glucoside + H2O <=> Naringenin + beta-D-Glucose (R13081, EC 3.2.1.21). Catalysed by beta-glucosidase: myaer102_44090.

Name of this pathway: Degradation of flavonoids - Microcystis viridis
KEGG pathway mvz00946
Class: Metabolism > Biosynthesis of other secondary metabolites
